Organism: Allosphingosinicella flava. Proteins placed by automatic annotation (unreviewed entries).

Member: glutathione gamma-glutamate hydrolase (EC 3.4.19.13); gamma-glutamyltransferase (EC 2.3.2.2). Genes: ggt (IC614_10000, A0A7T2LN76)
  glutathione + H2O = L-cysteinylglycine + L-glutamate [RHEA:28807]
  an N-terminal (5-L-glutamyl)-[peptide] + an alpha-amino acid = 5-L-glutamyl amino acid + an N-terminal L-alpha-aminoacyl-[peptide] [RHEA:23904]
  an S-substituted glutathione + H2O = an S-substituted L-cysteinylglycine + L-glutamate [RHEA:59468]

Pathway: glutathione metabolism (sulfur metabolism) in Allosphingosinicella flava.
